Pyridoxal 5'-phosphate salvage in Acetobacter aceti

Class: Cofactor metabolism. Proteins placed by automatic annotation (unreviewed entries).

Sub-pathway: pyridoxal 5'-phosphate from pyridoxine 5'-phosphate
Step 1 of 1: pyridoxal 5'-phosphate synthase (EC 1.4.3.5). Genes: pdxH (A0U92_05475, A0A1U9KET7)
  pyridoxine 5'-phosphate + O2 = pyridoxal 5'-phosphate + H2O2 [RHEA:15149]
  pyridoxamine 5'-phosphate + O2 + H2O = pyridoxal 5'-phosphate + H2O2 + NH4(+) [RHEA:15817]
